Gut microbiome atlas model msp_1985: Riboflavin metabolism
Organism: unclassified Ruminococcus (metagenomic species pangenome msp_1985)
10 reactions.
The model file names no subsystems; reactions are grouped by the subsystem or pathway that their identifiers have in BiGG, VMH, KEGG or MetaCyc, so a group may be only a fragment of its pathway.

- 3 H2O + GTP → PPi + Formate + H+ + 2,5-Diamino-6-(5'-phosphoribosylamino)-4-pyrimidineone in the cytosol. GTP 7,8-8,9-dihydrolase (pyrophosphate-forming) (EC 3.5.4.25), no gene assigned.
- H2O + H+ + 2,5-Diamino-6-(5'-phosphoribosylamino)-4-pyrimidineone → NH3 + 5-Amino-6--5-phosphoribosylaminouracil in the cytosol. 2,5-Diamino-6-hydroxy-4-(5-phosphoribosylamino)-pyrimidine (EC 3.5.4.26), no gene assigned.
- NADPH + H+ + 5-Amino-6--5-phosphoribosylaminouracil → NADP + 5-Amino-6--5-phosphoribitylaminouracil in the cytosol. 5-amino-6-(5-phosphoribitylamino)uracil:NADP+ 1'-oxidoreductase (EC 1.1.1.193), no gene assigned.
- H2O + 5-Amino-6--5-phosphoribitylaminouracil → Phosphate + H+ + 4--1-D-Ribitylamino-5-aminouracil in the cytosol. pyrimidine phosphatase (EC 3.1.3.-), no gene assigned.
- 4--1-D-Ribitylamino-5-aminouracil + 3-4-dihydroxy-2-butanone4-phosphate ⇌ 2 H2O + Phosphate + H+ + 6-7-Dimethyl-8--1-D-ribityllumazine in the cytosol. 6,7-Dimethyl-8-(1-D-ribityl)lumazine:6,7-dimethyl-8-(1-D-ribityl) (EC 2.5.1.9), no gene assigned.
- 2 6-7-Dimethyl-8--1-D-ribityllumazine → Riboflavin + 4--1-D-Ribitylamino-5-aminouracil in the cytosol. 6,7-Dimethyl-8-(1-D-ribityl)lumazine:6,7-dimethyl-8-(1-D-ribityl) (EC 2.5.1.9), no gene assigned.
- ATP + Riboflavin → ADP + FMN in the cytosol. ATP:riboflavin 5'-phosphotransferase (EC 2.7.1.26), no gene assigned.
- ATP + FMN → PPi + FAD in the cytosol. ATP:FMN adenylyltransferase (EC 2.7.7.2), no gene assigned.
- H2O + FMN → Phosphate + H+ + Riboflavin in the cytosol. Riboflavin-5-phosphate phosphohydrolase (acid optimum) (EC 3.1.3.2), no gene assigned.
- D-Ribulose5-phosphate → Formate + H+ + 3-4-dihydroxy-2-butanone4-phosphate in the cytosol. 3,4-Dihydroxy-2-butanone 4-phosphate synthase (EC 4.1.99.12), no gene assigned.